Gut microbiome atlas model msp_0447: Nitrogen metabolism
Organism: Firmicutes bacterium CAG:272 (metagenomic species pangenome msp_0447)
4 reactions.
The model file names no subsystems; reactions are grouped by the subsystem or pathway that their identifiers have in BiGG, VMH, KEGG or MetaCyc, so a group may be only a fragment of its pathway.

- NADH + 2 H+ + Hydroxylamine → H2O + NAD + NH3 in the cytosol. Ammonia:(acceptor) oxidoreductase (EC 1.7.1.10, 1.7.99.1), no gene assigned.
- ADP + Carbamoylphosphate → ATP + H+ + Carbamate in the cytosol. ATP:carbamate phosphotransferase (EC 2.7.2.2), no gene assigned.
- 2 H+ + Nitrite + Cytochrome c2+ → H2O + Cytochrome c3+ + NO in the cytosol. Ferrocytochrome-c:oxygen oxidoreductase (EC 1.7.2.1), no gene assigned.
- 2 H2O + NH3 + 6 Cytochrome c3+ → 8 H+ + Nitrite + 6 Cytochrome c2+ in the cytosol. ammonia:ferricytochrome-c oxidoreductase (EC 1.7.2.2), no gene assigned.